# Shigellosis - Macaca nemestrina (pig-tailed macaque)
KEGG pathway mni05131
Organism: Macaca nemestrina (pig-tailed macaque) (Eukaryotes > Animals > Mammals > Primates)
Derived from the reference map by orthology, which does not show that the pathway is active here.
Class: Human Diseases > Infectious disease: bacterial

[Interactions and regulation (reference wiring, genes placed by orthology)]
The complex of VCL + TLN1/TLN2 activates ACTG1/ACTB/105474784 [ACTB_G1].
The complex of ITGA5 + ITGB1 activates SRC and PTK2.
The complex of ITGA5 + ITGB1 binds ACTN1/ACTN4, ILK and TLN1/TLN2.
TLN1/TLN2 binds VCL.
ILK activates ACTG1/ACTB/105474784 [ACTB_G1].
ACTN1/ACTN4 activates ACTG1/ACTB/105474784 [ACTB_G1].
PTK2 binds TLN1/TLN2.
PTK2 activates CTTN/HCLS1, the complex of BCAR1 + CRK/CRKL and PXN by phosphorylation.
PTK2 indirectly activates RHOA.
RHOA activates DIAPH1 and ROCK1/ROCK2.
DIAPH1 indirectly activates ACTG1/ACTB/105474784 [ACTB_G1].
ROCK1/ROCK2 activates MYL2 group (MYL2, MYL5, MYL7, MYL9, MYL10, MYL12A, MYL11, 105482353 [MYL9]) by phosphorylation.
MYL2 group indirectly activates ACTG1/ACTB/105474784 [ACTB_G1].
PXN activates the complex of BCAR1 + CRK/CRKL.
PXN indirectly activates CDC42.
The complex of BCAR1 + CRK/CRKL activates ELMO1/ELMO2.
CTTN/HCLS1 activates CRK/CRKL and ACTR2 group (ACTR2, ACTR3B, ACTR3, ARPC5L, ARPC5, ARPC4, ARPC3, ARPC1B, ARPC1A, ARPC2).
ACTR2 group activates ACTG1/ACTB/105474784 [ACTB_G1].
SRC binds TLN1/TLN2.
SRC activates CTTN/HCLS1, the complex of BCAR1 + CRK/CRKL and PXN by phosphorylation.
SRC indirectly activates RHOA.
The complex of DOCK1 + ELMO1/ELMO2 activates RAC1.
RAC1 activates WASF1/WASF2.
WASF1/WASF2 activates ACTR2 group.
CDC42 binds WASL.
WASL activates ACTR2 group.
WASL binds VCL.
VCL binds PFN2 group (PFN2, PFN1, PFN4, PFN3).
1-Phosphatidyl-1D-myo-inositol 5-phosphate activates EGFR.
EGFR activates PIK3CB group (PIK3CB, PIK3CD, PIK3CA, PIK3R1, PIK3R2, PIK3R3).
PIK3CB group activates Phosphatidylinositol-3,4,5-trisphosphate.
Phosphatidylinositol-3,4,5-trisphosphate activates CYTH4 group (CYTH4, CYTH1, CYTH2, CYTH3) and AKT3/AKT1/AKT2.
CYTH4 group activates ARF6.
ARF6 activates ARF1.
ARF1 activates WASF1/WASF2.
AKT3/AKT1/AKT2 activates MDM2 by phosphorylation.
AKT3/AKT1/AKT2 indirectly activates RPS6KB2/RPS6KB1 by phosphorylation.
AKT3/AKT1/AKT2 inhibits FOXO1 group (FOXO1, FOXO3, FOXO4, FOXO6) and GSK3A/GSK3B by phosphorylation.
MDM2 inhibits TP53.
TP53 induces expression of BCL2L1 and BCL2.
ATM activates TP53.
PLCB3 group (PLCB3, PLCB4, PLCB1, PLCB2, PLCD3, PLCD1, PLCD4, PLCE1, PLCG1, PLCG2, PLCZ1) activates D-myo-Inositol 1,4,5-trisphosphate.
D-myo-Inositol 1,4,5-trisphosphate activates ITPR1/ITPR2/ITPR3.
ITPR1/ITPR2/ITPR3 activates Calcium cation.
Calcium cation activates CAST.
CAST inhibits the complex of CAPNS1 + CAPN1/CAPN2.
CAPN1/CAPN2 inhibits TP53 by phosphorylation.
BNIP3 activates PPID.
The complex of HK2 group (HK2, HK1, HKDC1, HK3) + VDAC1 indirectly inhibits BAX.
BAX indirectly activates CYCS group (CYCS, 105477037 [CYC], 105477715 [CYC], 105485043 [CYC], 105486922 [CYC], 105487609 [CYC], 105491771 [CYC], 105495023 [CYC], 105495842 [CYC], 105497820 [CYC], 112428088 [CYC]).
IL1B activates IL1R1.
IL1R1 indirectly activates TRAF6.
TRAF6 activates the complex of TAB1/TAB2/TAB3 + MAP3K7.
The complex of TAB1/TAB2/TAB3 + MAP3K7 activates CHUK/IKBKB by phosphorylation.
Lipopolysaccharide activates CD14.
CD14 activates TLR4.
TLR4 indirectly activates TRAF6.
105493691 [CASP4] indirectly activates IL1B and IL18.
TNF activates TNFRSF1A.
TNFRSF1A activates the complex of TRAF2/TRAF5 + RIPK1 + TRADD.
The complex of TRAF2/TRAF5 + RIPK1 + TRADD activates the complex of TAB1/TAB2/TAB3 + MAP3K7.
TLR5 indirectly activates TRAF6.
The complex of UBE2N group (UBE2N, 105466675 [UBE2N], 105485081 [UBE2N], 105491382 [UBE2N], 105491489 [UBE2N], 105499496 [UBE2N]) + UBE2V1 group (UBE2V1, UBE2V2, 105468558 [UBE2V], 105486897 [UBE2V]) activates TRAF2/TRAF5 by ubiquitination.
TNIP1 inhibits 105471007 [IKBKG].
The complex of CHUK/IKBKB + 105471007 [IKBKG] phosphorylates NFKBIA/NFKBIB.
NFKBIA/NFKBIB dissociates from the complex of NFKB1 + RELA.
The complex of NFKB1 + RELA induces expression of TNF, CXCL8 and TIFA.
The complex of RBX1 group (RBX1, CUL1, SKP1, 105464326 [SKP1]) + BTRC/FBXW11 + UBE2D1 group (UBE2D1, UBE2D2, UBE2D3, UBE2D4, 105487777 [UBE2D]) activates NFKBIA/NFKBIB by ubiquitination.
U2AF1/U2AF1L4 induces expression of CXCL8, CCL5, CSF2 and IL1B.
Diacylglycerol activates PRKCD/PRKCE/PRKCQ.
PRKCD/PRKCE/PRKCQ indirectly activates TRAF2.
TRAF2 activates RIPK1.
RIPK1 activates the complex of TAB1/TAB2/TAB3 + MAP3K7.
The complex of RBCK1 + RNF31 + SHARPIN activates RIPK1 by ubiquitination.
Diacylglycerol indirectly activates the complex of BCL10 + MALT1.
The complex of BCL10 + MALT1 activates TRAF6.
D-glycero-beta-D-manno-Heptose 1,7-bisphosphate indirectly activates TIFA.
TIFA activates TRAF6.
The complex of UBE2V1 group + UBE2N group activates TRAF6.
The complex of NOD1 + ARHGEF2 activates RIPK2.
RIPK2 activates CHUK/IKBKB by phosphorylation.
RIPK2 indirectly activates MAPK10/MAPK9/MAPK8.
RIPK2 indirectly induces expression of BCL2.
BCL2 inhibits PPID.
MAPK10/MAPK9/MAPK8 activates JUN by phosphorylation.
CGAS activates STING1 via Cyclic GMP-AMP.
ARF1 activates STING1.
STING1 activates TBK1.
TBK1 activates IRF3.
IRF3 induces expression of IFNB1.
MAPK1/MAPK3 activates RPS6KA5 by phosphorylation.
RPS6KA5 activates H3-3B group (H3-3B, H3-3A, H3C2, H3C1, H3C12, H3-4, 105464478 [H3], 105476302 [H3], 105478976 [H3], 105484470 [H3], 105491641 [H3], 105491644 [H3], 105492091 [H3], 105492329 [H3], 105492949 [H3], 105492952 [H3], 105498489 [H3], 112425312 [H3], 112426763 [H3], 112426770 [H3], 112428906 [H3]) and CBX3 by phosphorylation.
H3-3B group induces expression of CXCL8.
CBX3 induces expression of CXCL8.
The complex of ATG16L1 + ATG5 + ATG12 activates MAP1LC3C group (MAP1LC3C, MAP1LC3B, MAP1LC3A, 105476784 [MAP1LC]).
MYD88 indirectly activates TBK1.
RRAGB group (RRAGB, RRAGA, RRAGC, RRAGD) activates MTOR/RPTOR/AKT1S1.
1-Phosphatidyl-1D-myo-inositol 3-phosphate binds WIPI1/WIPI2.
WIPI1/WIPI2 binds TECPR1.
TECPR1 binds ATG5.
MAP1LC3C group binds SQSTM1 and CALCOCO2.
CALCOCO2 binds RPS27A group (RPS27A, UBB, 105475719 [RP-L40e], 112427474 [RP-S27Ae]) and SEPTIN2 group (SEPTIN2, SEPTIN3, SEPTIN12, SEPTIN9, SEPTIN8, SEPTIN6, SEPTIN11, SEPTIN7).
SQSTM1 binds RPS27A group and SEPTIN2 group.
C3 is linked to ATG16L1 (relation type not given).
ATG16L1 is linked to MAP1LC3C group (relation type not given).
FNBP1/FNBP1L indirectly inhibits SQSTM1 and CALCOCO2.
NAIP activates NLRC4.
NLRC4 activates the complex of PYCARD + 105493685 [CASP1]/105493689 [CASP1].
GLMN inhibits NLRP3 and NLRC4.
NLRP3 activates the complex of PYCARD + 105493685 [CASP1]/105493689 [CASP1].
105493685 [CASP1]/105493689 [CASP1] activates IL1B and IL18.

[Genes]
HK2 (105465311): hexokinase-2 [K00844; EC 2.7.1.1]
HK1 (105466097): hexokinase-1 isoform X1 [K00844; EC 2.7.1.1]
HKDC1 (105466098): putative hexokinase HKDC1 isoform X2 [K00844; EC 2.7.1.1]
HK3 (105484072): hexokinase-3 [K00844; EC 2.7.1.1]
PIK3C3 (105499299): phosphatidylinositol 3-kinase catalytic subunit type 3 isoform X1 [K00914; EC 2.7.1.137]
PIK3CB (105469947): phosphatidylinositol 4,5-bisphosphate 3-kinase catalytic subunit beta isoform isoform X1 [K00922; EC 2.7.1.153]
PIK3CD (105478978): phosphatidylinositol 4,5-bisphosphate 3-kinase catalytic subunit delta isoform isoform X1 [K00922; EC 2.7.1.153]
PIK3CA (105489973): phosphatidylinositol 4,5-bisphosphate 3-kinase catalytic subunit alpha isoform [K00922; EC 2.7.1.153]
PLCG1 (105496357): 1-phosphatidylinositol 4,5-bisphosphate phosphodiesterase gamma-1 isoform X1 [K01116; EC 3.1.4.11]
CAPN1 (105469562): calpain-1 catalytic subunit isoform X1 [K01367; EC 3.4.22.52]
105493685: caspase-1 isoform X1 [K01370; EC 3.4.22.36]
105493689: caspase-1 isoform X1 [K01370; EC 3.4.22.36]
BAX (105478665): apoptosis regulator BAX isoform X1 [K02159]
BCL2 (105477002): apoptosis regulator Bcl-2 [K02161]
NFKB1 (105486337): nuclear factor NF-kappa-B p105 subunit isoform X3 [K02580]
NFKBIB (105495392): NF-kappa-B inhibitor beta isoform X1 [K02581]
PIK3R1 (105475205): phosphatidylinositol 3-kinase regulatory subunit alpha isoform X1 [K02649]
PIK3R2 (105488082): LOW QUALITY PROTEIN: phosphatidylinositol 3-kinase regulatory subunit beta [K02649]
PIK3R3 (105494953): LOW QUALITY PROTEIN: phosphatidylinositol 3-kinase regulatory subunit gamma [K02649]
RIPK1 (105487318): receptor-interacting serine/threonine-protein kinase 1 isoform X1 [K02861; EC 2.7.11.1]
105475719: ubiquitin-60S ribosomal protein L40-like isoform X1 [K02927]
RPS27A (105465049): ubiquitin-40S ribosomal protein S27a [K02977]
112427474: ubiquitin-40S ribosomal protein S27a-like [K02977]
GSK3B (105470323): glycogen synthase kinase-3 beta isoform X1 [K03083; EC 2.7.11.26]
105464326: LOW QUALITY PROTEIN: S-phase kinase-associated protein 1-like [K03094]
SKP1 (105467257): S-phase kinase-associated protein 1 [K03094]
TNF (105497642): tumor necrosis factor isoform X2 [K03156]
TNFRSF1A (105484176): tumor necrosis factor receptor superfamily member 1A [K03158]
TRADD (105491441): tumor necrosis factor receptor type 1-associated DEATH domain protein isoform X2 [K03171]
TRAF2 (105471953): TNF receptor-associated factor 2 isoform X1 [K03173; EC 2.3.2.27]
TRAF6 (105471571): TNF receptor-associated factor 6 [K03175; EC 2.3.2.27]
CUL1 (105474844): cullin-1 [K03347]
BTRC (105478371): F-box/WD repeat-containing protein 1A isoform X1 [K03362]
FBXW11 (105480870): F-box/WD repeat-containing protein 11 isoform X1 [K03362]
CAPN2 (105478205): calpain-2 catalytic subunit [K03853; EC 3.4.22.53]
RBX1 (105464390): E3 ubiquitin-protein ligase RBX1 isoform X1 [K03868; EC 2.3.2.32]
C3 (105487051): complement C3 [K03990]
CAST (105484017): calpastatin isoform X2 [K04281]
EGFR (105493061): epidermal growth factor receptor isoform X1 [K04361; EC 2.7.10.1]
MAPK1 (105480656): LOW QUALITY PROTEIN: mitogen-activated protein kinase 1 [K04371; EC 2.7.11.24]
MAPK3 (105482882): mitogen-activated protein kinase 3 [K04371; EC 2.7.11.24]
IL1R1 (105490126): interleukin 1 receptor type I [K04386]
CD14 (105467032): monocyte differentiation antigen CD14 [K04391]
RAC1 (105497946): ras-related C3 botulinum toxin substrate 1 isoform X1 [K04392]
CDC42 (105494398): cell division control protein 42 homolog isoform X1 [K04393]
105493691: caspase-4 [K04394; EC 3.4.22.57, 3.4.22.64]
TAB1 (105464421): TAK1-binding protein 1 [K04403]
TAB2 (105489001): TGF-beta-activated kinase 1 and MAP3K7-binding protein 2 isoform X1 [K04404]
MAP3K7 (105496641): mitogen-activated protein kinase kinase kinase 7 isoform X1 [K04427; EC 2.7.11.25]
CRK (105471621): adapter molecule crk isoform X1 [K04438]
CRKL (105480670): crk-like protein [K04438]
MAPK10 (105479668): mitogen-activated protein kinase 10 isoform X1 [K04440; EC 2.7.11.24]
MAPK9 (105484084): mitogen-activated protein kinase 9 [K04440; EC 2.7.11.24]
MAPK8 (105486663): mitogen-activated protein kinase 8 isoform X1 [K04440; EC 2.7.11.24]
MAPK14 (105474512): mitogen-activated protein kinase 14 isoform X1 [K04441; EC 2.7.11.24]
MAPK13 (105474514): mitogen-activated protein kinase 13 isoform X1 [K04441; EC 2.7.11.24]
MAPK11 (105489757): mitogen-activated protein kinase 11 [K04441; EC 2.7.11.24]
MAPK12 (105489758): mitogen-activated protein kinase 12 isoform X1 [K04441; EC 2.7.11.24]
RPS6KA5 (105467554): ribosomal protein S6 kinase alpha-5 isoform X1 [K04445; EC 2.7.11.1]
JUN (105495146): transcription factor AP-1 [K04448]
TP53 (105473688): cellular tumor antigen p53 [K04451]
AKT3 (105474669): RAC-gamma serine/threonine-protein kinase isoform X1 [K04456; EC 2.7.11.1]
AKT1 (105489842): RAC-alpha serine/threonine-protein kinase [K04456; EC 2.7.11.1]
AKT2 (105495343): RAC-beta serine/threonine-protein kinase isoform X1 [K04456; EC 2.7.11.1]
CHUK (105478402): inhibitor of nuclear factor kappa-B kinase subunit alpha isoform X1 [K04467; EC 2.7.11.10]
RHOA (105480439): transforming protein RhoA [K04513]
ROCK1 (105464762): rho-associated protein kinase 1 isoform X1 [K04514; EC 2.7.11.39]
IL1B (105471787): interleukin-1 beta [K04519]
BCL2L1 (105496162): bcl-2-like protein 1 isoform X1 [K04570]
RPS6KB2 (105469679): ribosomal protein S6 kinase beta-2 isoform X1 [K04688; EC 2.7.11.1]
RPS6KB1 (105476846): ribosomal protein S6 kinase beta-1 isoform X1 [K04688; EC 2.7.11.1]
ATM (105493755): serine-protein kinase ATM [K04728; EC 2.7.11.1]
MYD88 (105480196): myeloid differentiation primary response protein MyD88 [K04729]
NFKBIA (105477978): NF-kappa-B inhibitor alpha [K04734]
RELA (105469585): transcription factor p65 isoform X1 [K04735]
ITPR1 (105477623): inositol 1,4,5-trisphosphate receptor type 1 isoform X1 [K04958]
ITPR2 (105492154): inositol 1,4,5-trisphosphate receptor type 2 isoform X1 [K04959]
ITPR3 (105474470): inositol 1,4,5-trisphosphate receptor type 3 [K04960]
TBK1 (105473459): serine/threonine-protein kinase TBK1 [K05410; EC 2.7.11.10]
IRF3 (105497189): interferon regulatory factor 3 isoform X1 [K05411]
IFNB1 (105465886): interferon beta [K05415]
CSF2 (105467187): granulocyte-macrophage colony-stimulating factor [K05427]
IL18 (105493609): interleukin-18 [K05482]
ACTG1 (105469296): actin, cytoplasmic 2 [K05692]
105474784: LOW QUALITY PROTEIN: actin-like [K05692]
ACTB (105497365): actin, cytoplasmic 1 [K05692]
ACTN1 (105472884): alpha-actinin-1 isoform X1 [K05699]
ACTN4 (105495398): alpha-actinin-4 isoform X1 [K05699]
VCL (105466004): vinculin isoform X1 [K05700]
SRC (105496309): proto-oncogene tyrosine-protein kinase Src isoform X1 [K05704; EC 2.7.10.2]
ITGB1 (105479922): integrin beta-1 isoform X1 [K05719]
PTK2 (105488506): focal adhesion kinase 1 [K05725; EC 2.7.10.2]
BCAR1 (105491272): breast cancer anti-estrogen resistance protein 1 isoform X1 [K05726]
DIAPH1 (105466980): LOW QUALITY PROTEIN: protein diaphanous homolog 1 [K05740]
WASF2 (105494538): wiskott-Aldrich syndrome protein family member 2 [K05748]
WASF1 (105492062): wiskott-Aldrich syndrome protein family member 1 isoform X1 [K05753]
ARPC5L (105463913): actin-related protein 2/3 complex subunit 5-like protein [K05754]
ARPC5 (105484569): actin-related protein 2/3 complex subunit 5 [K05754]
ARPC4 (105477669): actin-related protein 2/3 complex subunit 4 isoform X1 [K05755]
ARPC3 (105487152): LOW QUALITY PROTEIN: actin-related protein 2/3 complex subunit 3 [K05756]
ARPC1B (105497678): actin-related protein 2/3 complex subunit 1B [K05757]
ARPC1A (105497684): actin-related protein 2/3 complex subunit 1A [K05757]
ARPC2 (105481206): actin-related protein 2/3 complex subunit 2 [K05758]
PFN2 (105463673): profilin-2 isoform X1 [K05759]
PFN1 (105472486): profilin-1 [K05759]
PFN4 (105479817): profilin-4 [K05759]
PFN3 (105484052): profilin-3 [K05759]
PXN (105494778): paxillin isoform X1 [K05760]
PLCD3 (105469605): LOW QUALITY PROTEIN: 1-phosphatidylinositol 4,5-bisphosphate phosphodiesterase delta-3 [K05857; EC 3.1.4.11]
PLCD1 (105480192): 1-phosphatidylinositol 4,5-bisphosphate phosphodiesterase delta-1 [K05857; EC 3.1.4.11]
PLCD4 (105481224): LOW QUALITY PROTEIN: 1-phosphatidylinositol 4,5-bisphosphate phosphodiesterase delta-4 [K05857; EC 3.1.4.11]
PLCB3 (105469511): 1-phosphatidylinositol 4,5-bisphosphate phosphodiesterase beta-3 [K05858; EC 3.1.4.11]
PLCB4 (105481530): 1-phosphatidylinositol 4,5-bisphosphate phosphodiesterase beta-4 isoform X1 [K05858; EC 3.1.4.11]
PLCB1 (105481533): 1-phosphatidylinositol 4,5-bisphosphate phosphodiesterase beta-1 isoform X1 [K05858; EC 3.1.4.11]
PLCB2 (105492354): 1-phosphatidylinositol 4,5-bisphosphate phosphodiesterase beta-2 isoform X1 [K05858; EC 3.1.4.11]
PLCG2 (105491204): 1-phosphatidylinositol 4,5-bisphosphate phosphodiesterase gamma-2 isoform X1 [K05859; EC 3.1.4.11]
PLCE1 (105480004): LOW QUALITY PROTEIN: 1-phosphatidylinositol 4,5-bisphosphate phosphodiesterase epsilon-1 [K05860; EC 3.1.4.11]
PLCZ1 (105481365): 1-phosphatidylinositol 4,5-bisphosphate phosphodiesterase zeta-1 isoform X1 [K05861; EC 3.1.4.11]
VDAC1 (105467147): voltage-dependent anion-selective channel protein 1 [K05862]
PPID (105488640): LOW QUALITY PROTEIN: peptidyl-prolyl cis-trans isomerase D [K05864; EC 5.2.1.8]
PRKCD (105480568): protein kinase C delta type [K06068; EC 2.7.11.13]
CTTN (105469734): src substrate cortactin isoform X1 [K06106]
HCLS1 (105470302): hematopoietic lineage cell-specific protein [K06106]
CD44 (105471557): CD44 antigen isoform X1 [K06256]
TLN1 (105485738): talin-1 isoform X1 [K06271]
TLN2 (105489073): talin-2 isoform X1 [K06271]
ILK (105488694): integrin-linked protein kinase isoform X1 [K06272; EC 2.7.11.1]
ITGA5 (105474221): integrin alpha-5 [K06484]
MDM2 (105473404): E3 ubiquitin-protein ligase Mdm2 isoform X1 [K06643; EC 2.3.2.27]
UBE2D1 (105466203): ubiquitin-conjugating enzyme E2 D1 [K06689; EC 2.3.2.23]
UBE2D2 (105467055): ubiquitin-conjugating enzyme E2 D2 isoform X1 [K06689; EC 2.3.2.23]
UBE2D3 (105486329): ubiquitin-conjugating enzyme E2 D3 isoform X1 [K06689; EC 2.3.2.23]
105487777: ubiquitin-conjugating enzyme E2 D2-like [K06689; EC 2.3.2.23]
UBE2D4 (105494201): ubiquitin-conjugating enzyme E2 D4 isoform X1 [K06689; EC 2.3.2.23]
FOXO1 (105491751): forkhead box protein O1 [K07201]
MTOR (105473151): LOW QUALITY PROTEIN: serine/threonine-protein kinase mTOR [K07203; EC 2.7.11.1]
RPTOR (105469284): regulatory-associated protein of mTOR isoform X1 [K07204]
IKBKB (105476527): inhibitor of nuclear factor kappa-B kinase subunit beta isoform X1 [K07209; EC 2.7.11.10]
105471007: LOW QUALITY PROTEIN: NF-kappa-B essential modulator-like [K07210]
BCL10 (105482764): B-cell CLL/lymphoma 10 [K07368]
MALT1 (105477057): mucosa-associated lymphoid tissue lymphoma translocation protein 1 isoform X1 [K07369; EC 3.4.22.-]
ARF1 (105499662): ADP-ribosylation factor 1 [K07937]
ARF6 (105481853): ADP-ribosylation factor 6 [K07941]
PIK3R4 (105490395): phosphoinositide 3-kinase regulatory subunit 4 [K08333; EC 2.7.11.1]
BECN1 (105472097): beclin-1 isoform X1 [K08334]
BECN2 (105474659): beclin-2 [K08334]
ATG12 (105500001): ubiquitin-like protein ATG12 isoform X1 [K08336]
ATG5 (105478775): autophagy protein 5 isoform X1 [K08339]
CAPNS1 (105495478): calpain small subunit 1 isoform X1 [K08583]
NOD1 (105475807): nucleotide-binding oligomerization domain-containing protein 1 [K08727]
CYCS (105475711): cytochrome c [K08738]
105477037: cytochrome c [K08738]
105477715: cytochrome c [K08738]
105485043: cytochrome c [K08738]
105486922: cytochrome c [K08738]
105487609: cytochrome c [K08738]
105491771: cytochrome c [K08738]
105495023: cytochrome c [K08738]
105495842: cytochrome c [K08738]
105497820: cytochrome c [K08738]
112428088: cytochrome c [K08738]
UBB (105491094): LOW QUALITY PROTEIN: polyubiquitin-B [K08770]
GSK3A (105495267): glycogen synthase kinase-3 alpha [K08822; EC 2.7.11.26]
RIPK2 (105497286): receptor-interacting serine/threonine-protein kinase 2 isoform X1 [K08846; EC 2.7.11.1]
FOXO3 (105492041): forkhead box protein O3 [K09408]
TRAF5 (105493576): TNF receptor-associated factor 5 isoform X1 [K09849]
CXCL8 (105477300): interleukin-8 precursor [K10030]
TLR4 (105487117): toll-like receptor 4 precursor [K10160]
TLR5 (105478117): toll-like receptor 5 [K10168]
MYL2 (105493412): myosin regulatory light chain 2, ventricular/cardiac muscle isoform [K10351]
MAP1LC3C (105474793): microtubule-associated proteins 1A/1B light chain 3C [K10435]
105476784: microtubule-associated proteins 1A/1B light chain 3C [K10435]
MAP1LC3B (105488814): microtubule-associated proteins 1A/1B light chain 3B isoform X1 [K10435]
MAP1LC3A (105496242): microtubule-associated proteins 1A/1B light chain 3A isoform X1 [K10435]
105466675: ubiquitin-conjugating enzyme E2 N-like [K10580; EC 2.3.2.23]
UBE2N (105483707): ubiquitin-conjugating enzyme E2 N [K10580; EC 2.3.2.23]
105485081: ubiquitin-conjugating enzyme E2 N-like [K10580; EC 2.3.2.23]
105491382: ubiquitin-conjugating enzyme E2 N-like [K10580; EC 2.3.2.23]
105491489: ubiquitin-conjugating enzyme E2 N-like [K10580; EC 2.3.2.23]
105499496: ubiquitin-conjugating enzyme E2 N-like [K10580; EC 2.3.2.23]
RBCK1 (105496133): LOW QUALITY PROTEIN: ranBP-type and C3HC4-type zinc finger-containing protein 1 [K10630; EC 2.3.2.31]
105468558: ubiquitin-conjugating enzyme E2 variant 1-like [K10704]
UBE2V1 (105470689): ubiquitin-conjugating enzyme E2 variant 1 isoform X1 [K10704]
105486897: LOW QUALITY PROTEIN: ubiquitin-conjugating enzyme E2 variant 2-like [K10704]
UBE2V2 (105495690): ubiquitin-conjugating enzyme E2 variant 2-like [K10704]
105464478: histone H3.3-like [K11253]
H3-3B (105469173): histone H3.3 [K11253]
105476302: histone H3.3-like [K11253]
H3-3A (105478569): histone H3.3 [K11253]
105478976: histone H3 [K11253]
H3C2 (105482572): histone H3.1 [K11253]
H3C1 (105482638): histone H3.1 [K11253]
105484470: histone H3.3 [K11253]
H3C12 (105491636): histone H3.1 [K11253]
105491641: uncharacterized protein LOC105491641 [K11253]
105491644: histone H3.1t [K11253]
105492091: histone H3.3-like [K11253]
105492329: histone cluster 2, H3c pseudogene [K11253]
105492949: LOW QUALITY PROTEIN: histone H3.3-like [K11253]
105492952: histone H3.3C-like [K11253]
105498489: histone H3.3-like [K11253]
H3-4 (105499677): histone H3.1 [K11253]
112425312: histone H3.3C-like [K11253]
112426763: histone H3.1 [K11253]
112426770: LOW QUALITY PROTEIN: uncharacterized protein LOC112426770 [K11253]
112428906: histone H3.3C-like [K11253]
CBX3 (105475728): chromobox protein homolog 3 isoform X1 [K11586]
RNF31 (105477855): E3 ubiquitin-protein ligase RNF31 isoform X1 [K11974; EC 2.3.2.31]
FOXO4 (105476653): forkhead box protein O4 [K12358]
ELMO1 (105497780): engulfment and cell motility protein 1 [K12366]
CCL5 (105485120): C-C motif chemokine 5 [K12499]
STING1 (105467057): stimulator of interferon genes protein [K12654]
MYL5 (105483812): LOW QUALITY PROTEIN: myosin light chain 5 [K12753]
MYL7 (105494212): myosin regulatory light chain 2, atrial isoform [K12754]
105482353: myosin regulatory light polypeptide 9 [K12755]
MYL9 (105496295): myosin regulatory light polypeptide 9 [K12755]
MYL10 (105492746): myosin regulatory light chain 10 isoform X1 [K12756]
MYL12A (105478820): myosin regulatory light chain 12A isoform X1 [K12757]
MYL11 (105482913): myosin regulatory light chain 2, skeletal muscle isoform [K12758]
ARHGEF2 (105498267): Rho guanine nucleotide exchange factor 2 [K12791]
TAB3 (105490353): TAK1-binding protein 3 [K12793]
PYCARD (105482961): apoptosis-associated speck-like protein containing a CARD [K12799]
NLRP3 (105474735): NACHT, LRR and PYD domains-containing protein 3 [K12800]
NLRC4 (105479687): NLR family CARD domain-containing protein 4 [K12805]
NAIP (105475241): LOW QUALITY PROTEIN: baculoviral IAP repeat-containing protein 1 [K12807]
U2AF1 (105472570): splicing factor U2AF 35 kDa subunit isoform X1 [K12836]
U2AF1L4 (105495507): LOW QUALITY PROTEIN: splicing factor U2AF 26 kDa subunit [K12836]
DOCK1 (105470532): dedicator of cytokinesis protein 1 [K13708]
SQSTM1 (105483997): sequestosome-1 isoform X1 [K14381]
BNIP3 (105470908): LOW QUALITY PROTEIN: BCL2/adenovirus E1B 19 kDa protein-interacting protein 3 [K15464]
AKT1S1 (105497176): proline-rich AKT1 substrate 1 isoform X1 [K16184]
RRAGB (105465834): LOW QUALITY PROTEIN: ras-related GTP-binding protein B [K16185]
RRAGA (105489061): ras-related GTP-binding protein A [K16185]
RRAGC (105494771): ras-related GTP-binding protein C [K16186]
RRAGD (105496426): ras-related GTP-binding protein D [K16186]
SEPTIN3 (105464359): neuronal-specific septin-3 isoform X1 [K16938]
SEPTIN12 (105467923): septin-12 [K16938]
SEPTIN9 (105469222): septin-9 isoform X1 [K16938]
SEPTIN8 (105467167): septin-8 isoform X1 [K16939]
SEPTIN6 (105468395): septin-6 isoform X1 [K16939]
SEPTIN11 (105477249): septin-11 isoform X2 [K16939]
SEPTIN2 (105473769): septin-2 isoform X2 [K16942]
SEPTIN7 (105475866): septin-7 isoform X1 [K16944]
ACTR2 (105465161): actin-related protein 2 isoform X1 [K17260]
ROCK2 (105486481): rho-associated protein kinase 2 isoform X1 [K17388; EC 2.7.11.39]
CGAS (105479453): cyclic GMP-AMP synthase isoform X1 [K17834; EC 2.7.7.86]
FOXO6 (105494829): forkhead box protein O6 [K17847]
ATG14 (105473586): LOW QUALITY PROTEIN: beclin 1-associated autophagy-related key regulator [K17889]
ATG16L1 (105473896): autophagy-related protein 16-1 isoform X1 [K17890]
WIPI1 (105469044): WD repeat domain phosphoinositide-interacting protein 1 [K17908]
WIPI2 (105497373): WD repeat domain phosphoinositide-interacting protein 2 isoform X1 [K17908]
TECPR1 (105497799): tectonin beta-propeller repeat-containing protein 1 isoform X1 [K17988]
PRKCE (105464958): protein kinase C epsilon type isoform X1 [K18050; EC 2.7.11.13]
PRKCQ (105494358): protein kinase C theta type isoform X1 [K18052; EC 2.7.11.13]
CYTH4 (105464492): cytohesin-4 [K18441]
CYTH1 (105469247): cytohesin-1 isoform X1 [K18441]
CYTH2 (105478640): cytohesin-2 isoform X1 [K18441]
CYTH3 (105497921): cytohesin-3 [K18441]
ACTR3B (105474937): actin-related protein 3B isoform X1 [K18584]
ACTR3 (105492525): actin-related protein 3 [K18584]
ELMO2 (105496478): engulfment and cell motility protein 2 [K18985]
FNBP1 (105464027): formin-binding protein 1 [K20121]
FNBP1L (105485406): formin-binding protein 1 [K20121]
SHARPIN (105488486): shank-associated RH domain-interacting protein [K20894]
CALCOCO2 (105472331): calcium-binding and coiled-coil domain-containing protein 2 isoform X1 [K21348]
GLMN (105485390): glomulin [K23345]
WASL (105475007): neural Wiskott-Aldrich syndrome protein [K23612]
TIFA (105486235): TRAF-interacting protein with FHA domain-containing protein A [K23826]
TNIP1 (105466855): TNFAIP3-interacting protein 1 [K23829]
